# Predicted complex GCC1-METTL23-PRCC-PRPF19 and others
Organism: Homo sapiens
Complex Portal accession: CPX-11499

Components:
1. METTL23 (Histone-arginine methyltransferase METTL23, UniProt Q86XA0)
2. PRCC (Proline-rich protein PRCC, UniProt Q92733)
3. GCC1 (GRIP and coiled-coil domain-containing protein 1, UniProt Q96CN9)
4. SENP6 (Sentrin-specific protease 6, UniProt Q9GZR1)
5. ZDBF2 (DBF4-type zinc finger-containing protein 2, UniProt Q9HCK1)
6. PRPF19 (Pre-mRNA-processing factor 19, UniProt Q9UMS4)

hu.MAP: huMAP3_07023.1
Evidence: machine learning method evidence used in automatic assertion (ECO:0008004)